Organism: Leisingera methylohalidivorans DSM 14336. Proteins placed by automatic annotation (unreviewed entries).

Member: enoyl-[acyl-carrier-protein] reductase (NADH) (EC 1.3.1.9). Genes: METH_02170 (V9VPP4), METH_08880 (V9VU03)
  a 2,3-saturated acyl-[ACP] + NAD(+) = a (2E)-enoyl-[ACP] + NADH + H(+) [RHEA:10240]
Member: beta-ketoacyl-[acyl-carrier-protein] synthase III (EC 2.3.1.180). Genes: fabH (METH_10935, V9VQV3)
  malonyl-[ACP] + acetyl-CoA + H(+) = 3-oxobutanoyl-[ACP] + CO2 + CoA [RHEA:12080]
Member: 3-hydroxyacyl-[acyl-carrier-protein] dehydratase (EC 4.2.1.59). Genes: METH_02180 (V9VM78)
  a (3R)-hydroxyacyl-[ACP] = a (2E)-enoyl-[ACP] + H2O [RHEA:13097]
Member: 3-oxoacyl-[acyl-carrier-protein] reductase (EC 1.1.1.100). Genes: METH_09435 (V9VT62)
  a (3R)-hydroxyacyl-[ACP] + NADP(+) = a 3-oxoacyl-[ACP] + NADPH + H(+) [RHEA:17397]
Member: beta-ketoacyl-[acyl-carrier-protein] synthase I (EC 2.3.1.41); beta-ketoacyl-[acyl-carrier-protein] synthase II (EC 2.3.1.179). Genes: METH_09405 (V9VQ73)
  a fatty acyl-[ACP] + malonyl-[ACP] + H(+) = a 3-oxoacyl-[ACP] + holo-[ACP] + CO2 [RHEA:22836]
  (9Z)-hexadecenoyl-[ACP] + malonyl-[ACP] + H(+) = 3-oxo-(11Z)-octadecenoyl-[ACP] + holo-[ACP] + CO2 [RHEA:55040]
Other members. Genes: METH_07470 (V9VS86), acpP (METH_09430, V9VS87)

Pathway: fatty acid biosynthesis (lipid metabolism) in Leisingera methylohalidivorans DSM 14336.
